A KEGG organism pathway
Organism: Syntrophobacter fumaroxidans (Prokaryotes > Bacteria > Thermodesulfobacteriota > Syntrophobacter)
Projected from a reference pathway through KEGG orthologs, so not all of it need apply to this organism.

Reactions:
- UDP-glucose <=> UDP-glucuronate. UDP-glucose + H2O + 2 NAD+ <=> UDP-glucuronate + 2 NADH + 2 H+ (R00286, EC 1.1.1.22). Catalysed by UDPglucose 6-dehydrogenase: Sfum_3370.
- Xylitol <=> D-Xylulose. Xylitol + NAD+ <=> D-Xylulose + NADH + H+ (R01896, EC 1.1.1.14). Catalysed by L-iditol 2-dehydrogenase: Sfum_2463.
- D-Ribulose 5-phosphate <=> D-Xylulose 5-phosphate (R01529, EC 5.1.3.1). Catalysed by ribulose-phosphate 3-epimerase: Sfum_1951.
- D-Ribulose 1-phosphate <=> Glycerone phosphate + Glycolaldehyde (R12696, EC 4.1.2.17). Catalysed by L-fuculose-phosphate aldolase: Sfum_2465.

The pathway described above: Pentose and glucuronate interconversions - Syntrophobacter fumaroxidans
KEGG pathway sfu00040
Class: Metabolism > Carbohydrate metabolism
